Organism: Streptantibioticus cattleyicolor NRRL 8057 DSM 46488, genome GCF_000237305.1 (Actinomycetota); 4 of 4 orthologous groups of one pathway present.

- ProB, Glutamate 5-kinase (COG0263; EC 2.7.2.11): SCAT_RS15780 (WP_014142389.1, 381 aa)
  L-glutamate + ATP = L-glutamyl 5-phosphate + ADP
- ProA, Gamma-glutamyl phosphate reductase (COG0014; EC 1.2.1.41): SCAT_RS15770 (WP_041824518.1, 423 aa)
  L-glutamate 5-semialdehyde + phosphate + NADP(+) = L-glutamyl 5-phosphate + NADPH + H(+)
- ProC, Pyrroline-5-carboxylate reductase (COG0345; EC 1.5.1.2): SCAT_RS20315 (WP_014143337.1, 269 aa)
  (1) L-proline + NAD(+) = (S)-1-pyrroline-5-carboxylate + NADH + 2 H(+). (2) L-proline + NADP(+) = (S)-1-pyrroline-5-carboxylate + NADPH + 2 H(+)
- OCDMu, Ornithine cyclodeaminase (COG2423; EC 4.3.1.12): SCAT_RS20750 (WP_014143429.1, 344 aa), SCAT_RS20770 (WP_014143433.1, 333 aa)
  L-ornithine = L-proline + NH4(+)

Pathway or system: Proline biosynthesis.
